MapMan bin: Coenzyme metabolism > iron-sulfur cluster assembly machinery > cytosolic CIA system > transfer phase > assembly factor (MMS19)
Species: Glycine max
Database: MapMan bin assignment (PLAZA 5.0)
Identifier: 7.11.3.2.3
Parent bin: Coenzyme metabolism > iron-sulfur cluster assembly machinery > cytosolic CIA system > transfer phase

Genes assigned to this bin (2):
- LOC100782823 (MMS19 nucleotide excision repair protein homolog)
- LOC100788537 (MMS19 nucleotide excision repair protein homolog)
